Exchange and demand reactions in Granulibacter bethesdensis CGDNIH1
Subsystem of EMBL GEMs Granulibacter bethesdensis CGDNIH1, a genome-scale metabolic model of Granulibacter bethesdensis CGDNIH1. It holds 149 reactions.

Boundary reactions, extracellular space, both ways: D-Glucose; H2O; H+; 2-Phosphoglycolate; D-Glycerate 2-phosphate; L-Leucine; 3-Phospho-D-glycerate; 4-Hydroxy-L-threonine; Chloride; L-Arabinose; L Arabinitol; Acetaldehyde; Acetate; Choline; Cis-Aconitate; Phosphate; Adenosine; Inosine; Ammonium; Acetamide; 2-Oxoglutarate; L-Malate; D-Alanyl-D-alanine; L-Cysteine; D-Alanine; L-Arginine; Cys-Gly; D Arabinose; Fe3+; L-Lysine; Ornithine; L-Aspartate; Potassium; L-Proline; Cellobiose; Methanol; Butanol; Butanesulfonate; Butanesulfonate; Butyrate (n-C4:0); Benzoate; Calcium; Magnesium; Mn2+; Co2+; Zinc; Succinate; Formate; Oxalate; CO2; Cu2+; Cu+; O2; L-Glutamate; Cytidine; Deoxyadenosine; Deoxycytidine; D-Lactate; Deoxyribose; Deoxyuridine; 1-deoxy-D-xylulose; D-Galacturonate; Ethanolamine; Ethanesulfonate; Ethanesulfonate; Ethanol; H2; Fe2+; Enterochelin; Fe-enterobactin; Formamide; D-Fructose; Fumarate; D-Galactose; Beta D-Galactose; Reduced glutathione; D-Gluconate; D-Glucuronate; D-Glyceraldehyde; Glycine betaine; Glycolate; Glycerol; 4-Amino-4-deoxy-L-arabinose modified core oligosaccharide lipid A (G. metallireducens, variant 1); Oxidized glutathione; Hydrogen peroxide; Guanine; Hydrogen sulfide; 3-hydroxycinnamic acid; Hexanesulfonate; L-Histidine; 4-Hydroxyphenylacetate; 3-(3-hydroxy-phenyl)propionate; Hypoxanthine; Taurine; Isocitrate; L-Isoleucine; Myo-Inositol; Isethionic acid; Isethionate; KDO(2)-lipid IV(A); L-Lactate; D-Malate; Maltoheptaose; Melibiose; Molybdate; Undecaprenyl diphosphate; Methanesulfonate; NMN; Nitrite; N Ribosylnicotinamide C11H15N2O5; Nitrate; Nitric oxide; Uridine; Oxaloacetate; Undecaprenyl diphosphate galactose-rhamnose-mannose-abequose-acetyl; Orotate; Phenylacetic acid; Propionate (n-C3:0); L-Prolinylglycine; Putrescine; Pyruvate; Quinate; Sulfate; L-Valine; Raffinose; Spermidine; Salmochelin-S4-Fe-III; Salmochelin-S4; D-Sorbitol; Shikimate; Sulfite; Sulfur; Sulfoacetate; Sulfoacetate; D-tartrate; Tetrathionate; Thymidine; Toluene; Thiosulfate; Undecaprenyl phosphate; Xanthine; Xanthosine.

Boundary reactions, cytosol, leaves the system: P-Cresol; 4-Hydroxy-benzyl alcohol; 5'-deoxyribose; Bis-molybdopterin guanine dinucleotide; Heme O; Lipoate (protein bound); Siroheme.